# RNA biosynthesis > organelle machinery > transcriptional regulation > basal transcription factor (Sigma)

Organism: Citrus clementina
Source: MapMan bin assignment (PLAZA 5.0)

Genes assigned to this bin (6):
LOC18044665, LOC18055041, LOC18043974, LOC18033201, LOC18039397, LOC18044589

Identifier: 15.6.2.1
Parent bin: RNA biosynthesis > organelle machinery > transcriptional regulation
